Organism: Gossypium hirsutum
Source: MapMan bin assignment (PLAZA 5.0)

Methyltransferase (6):
Gohir.A03G075600, Gohir.A07G055200, Gohir.A12G186400, Gohir.D03G102300, Gohir.D07G059500, Gohir.D12G189400

MapMan bin: Protein homeostasis > protein repair
Identifier: 19.5
Parent bin: Protein homeostasis
Child terms with annotated genes: Protein homeostasis > protein repair > protein-L-isoaspartate methyltransferase (6)
